Benzoate degradation - Mycobacterium gallinarum
KEGG pathway mgau00362
Organism: Mycobacterium gallinarum (Prokaryotes > Bacteria > Actinomycetota > Mycobacterium)
The steps and any description are KEGG's general ones. This genome's genes are matched to them by orthology.
Class: Metabolism > Xenobiotics biodegradation and metabolism

## Reactions
  Cyclohexane-1-carboxylate => Cyclohexane-1-carbonyl-CoA. Cyclohexane-1-carboxylate + CoA + ATP <=> Cyclohexane-1-carbonyl-CoA + AMP + Diphosphate (R05620, EC 6.2.1.-). Catalysed by cyclohexanecarboxylate-CoA ligase: MGALJ_30010.
  2-Hydroxycyclohexane-1-carbonyl-CoA => 2-Oxocyclohexane-1-carbonyl-CoA. 2-Hydroxycyclohexane-1-carbonyl-CoA + NAD+ <=> 2-Oxocyclohexane-1-carbonyl-CoA + NADH + H+ (R05582, EC 1.1.1.-). Catalysed by 2-hydroxycyclohexanecarboxyl-CoA dehydrogenase: MGALJ_00850, MGALJ_06560, MGALJ_25270, fabG_5 (MGALJ_25610).
  2-Oxo-2,3-dihydrofuran-5-acetate => 3-Oxoadipate. 2-Oxo-2,3-dihydrofuran-5-acetate + H2O <=> 3-Oxoadipate (R02991, EC 3.1.1.24). Catalysed by 3-oxoadipate enol-lactonase: MGALJ_49270; 3-oxoadipate enol-lactonase / 4-carboxymuconolactone decarboxylase: MGALJ_11440.
  Cyclohexane-1-carboxylate => trans-4-Hydroxycyclohexanecarboxylate. Cyclohexane-1-carboxylate + 2 Reduced ferredoxin + Oxygen + 2 H+ <=> trans-4-Hydroxycyclohexanecarboxylate + 2 Oxidized ferredoxin + H2O (R13327, EC 1.14.15.40). Catalysed by 3-phenylpropionate/trans-cinnamate dioxygenase ferredoxin reductase component: MGALJ_13540, MGALJ_16890, MGALJ_42680, MGALJ_53860, MGALJ_59840; ferredoxin, 2Fe-2S: MGALJ_13560, fdx (MGALJ_59830).
  2-Hydroxy-2,4-pentadienoate => 4-Hydroxy-2-oxopentanoate. 2-Hydroxy-2,4-pentadienoate + H2O <=> 4-Hydroxy-2-oxopentanoate (R02601, EC 4.2.1.80). Catalysed by 2-keto-4-pentenoate hydratase: MGALJ_38000, MGALJ_59910.
  4-Hydroxy-2-oxopentanoate => Acetaldehyde + Pyruvate. Acetaldehyde + Pyruvate <=> 4-Hydroxy-2-oxopentanoate (R00750, EC 4.1.3.39). Catalysed by 4-hydroxy 2-oxovalerate aldolase: bphI-2 (MGALJ_37980).
  Acetaldehyde <=> Acetyl-CoA. Acetaldehyde + CoA + NAD+ <=> Acetyl-CoA + NADH + H+ (R00228, EC 1.2.1.10). Catalysed by acetaldehyde dehydrogenase: mhpF (MGALJ_37990).
  3-Oxoadipate => 3-Oxoadipyl-CoA. Succinyl-CoA + 3-Oxoadipate <=> Succinate + 3-Oxoadipyl-CoA (R02990, EC 2.8.3.6). Catalysed by 3-oxoadipate CoA-transferase, beta subunit: catJ (MGALJ_11460).
  3-Oxoadipyl-CoA => Succinyl-CoA + Acetyl-CoA. Succinyl-CoA + Acetyl-CoA <=> CoA + 3-Oxoadipyl-CoA (R00829, EC 2.3.1.16). Catalysed by acetyl-CoA acyltransferase: MGALJ_11020, MGALJ_25880, MGALJ_29580, ltp1_1 (MGALJ_31800), ltp1_2 (MGALJ_33690), fadA5 (MGALJ_38190), fadA6 (MGALJ_38330).
  3,4-Dihydroxybenzoate => 3-Carboxy-cis,cis-muconate. 3,4-Dihydroxybenzoate + Oxygen <=> 3-Carboxy-cis,cis-muconate (R01631, EC 1.13.11.3). Catalysed by protocatechuate 3,4-dioxygenase, alpha subunit: pcaG_1 (MGALJ_00180), pcaG_2 (MGALJ_11420); protocatechuate 3,4-dioxygenase, beta subunit: pcaH (MGALJ_11410).
  3-Carboxy-cis,cis-muconate => 2-Carboxy-2,5-dihydro-5-oxofuran-2-acetate. 2-Carboxy-2,5-dihydro-5-oxofuran-2-acetate <=> 3-Carboxy-cis,cis-muconate (R03307, EC 5.5.1.2). Catalysed by 3-carboxy-cis,cis-muconate cycloisomerase: pcaB (MGALJ_11430).
  2-Carboxy-2,5-dihydro-5-oxofuran-2-acetate <=> 2-Oxo-2,3-dihydrofuran-5-acetate. 2-Carboxy-2,5-dihydro-5-oxofuran-2-acetate <=> 2-Oxo-2,3-dihydrofuran-5-acetate + CO2 (R03470, EC 4.1.1.44). Catalysed by 4-carboxymuconolactone decarboxylase: pcaC_1 (MGALJ_00920), MGALJ_02370, MGALJ_25940, pcaC_3 (MGALJ_37030), pcaC_4 (MGALJ_37270); 3-oxoadipate enol-lactonase / 4-carboxymuconolactone decarboxylase: MGALJ_11440.
  Parapyruvate => Pyruvate. Parapyruvate <=> 2 Pyruvate (R00008, EC 4.1.3.17). Catalysed by 4-hydroxy-4-methyl-2-oxoglutarate aldolase: MGALJ_59870.
  Pimeloyl-CoA => 6-Carboxyhex-2-enoyl-CoA. Pimeloyl-CoA + NAD+ <=> 6-Carboxyhex-2-enoyl-CoA + NADH + H+ (R05311, EC 1.3.1.62). Catalysed by pimeloyl-CoA dehydrogenase large subunit: MGALJ_18400; pimeloyl-CoA dehydrogenase small subunit: MGALJ_04100.
  3-Hydroxypimeloyl-CoA => 3-Oxopimeloyl-CoA. 3-Hydroxypimeloyl-CoA + NAD+ <=> 3-Oxopimeloyl-CoA + NADH + H+ (R05305, EC 1.1.1.35). Catalysed by 3-hydroxyacyl-CoA dehydrogenase / enoyl-CoA hydratase / 3-hydroxybutyryl-CoA epimerase: fadB (MGALJ_35890).
  3-Oxopimeloyl-CoA => Glutaryl-CoA. 3-Oxopimeloyl-CoA + CoA <=> Glutaryl-CoA + Acetyl-CoA (R05586, EC 2.3.1.16). Catalysed by acetyl-CoA acyltransferase: MGALJ_11020, MGALJ_25880, MGALJ_29580, ltp1_1, ltp1_2, fadA5, fadA6.
  Crotonoyl-CoA => (S)-3-Hydroxybutanoyl-CoA. (S)-3-Hydroxybutanoyl-CoA <=> Crotonoyl-CoA + H2O (R03026, EC 4.2.1.17). Catalysed by enoyl-CoA hydratase: echA17 (MGALJ_05250), MGALJ_12440, MGALJ_24610, echA8 (MGALJ_31660); 3-hydroxyacyl-CoA dehydrogenase / enoyl-CoA hydratase / 3-hydroxybutyryl-CoA epimerase: fadB.
  (S)-3-Hydroxybutanoyl-CoA => Acetoacetyl-CoA. (S)-3-Hydroxybutanoyl-CoA + NADP+ <=> Acetoacetyl-CoA + NADPH + H+ (R01976, EC 1.1.1.157). Catalysed by 3-hydroxybutyryl-CoA dehydrogenase: MGALJ_50530.
  Acetoacetyl-CoA => Acetyl-CoA. 2 Acetyl-CoA <=> CoA + Acetoacetyl-CoA (R00238, EC 2.3.1.16, 2.3.1.9). Catalysed by acetyl-CoA C-acetyltransferase: fadA5, fadA6, MGALJ_01020, MGALJ_04200, MGALJ_04320, MGALJ_13490, MGALJ_16910, MGALJ_27010, MGALJ_29880, MGALJ_30210, MGALJ_31620, MGALJ_34050, MGALJ_34650, MGALJ_35900, MGALJ_37830, MGALJ_47390; acetyl-CoA acyltransferase: MGALJ_11020, MGALJ_25880, MGALJ_29580, ltp1_1, ltp1_2, fadA5, fadA6.
  (1E)-4-Oxobut-1-ene-1,2,4-tricarboxylate => 4-Carboxy-4-hydroxy-2-oxoadipate. 4-Carboxy-4-hydroxy-2-oxoadipate <=> (1E)-4-Oxobut-1-ene-1,2,4-tricarboxylate + H2O (R04478, EC 4.2.1.83). Catalysed by 4-oxalmesaconate hydratase: fldW (MGALJ_59880).
  4-Carboxy-4-hydroxy-2-oxoadipate <=> Oxaloacetate + Pyruvate (R00350, EC 4.1.3.17). Catalysed by 4-hydroxy-4-methyl-2-oxoglutarate aldolase: MGALJ_59870.

## Other genes on the map
  MGALJ_11450: 3-oxoadipate CoA-transferase subunit
